# Chloroalkane and chloroalkene degradation - Streptomyces reticuli
KEGG pathway srw00625
Organism: Streptomyces reticuli (Prokaryotes > Bacteria > Actinomycetota > Streptomyces)
Genes are placed on KEGG's reference pathway by orthology. The organism may not use every step.
Class: Metabolism > Xenobiotics biodegradation and metabolism

Reactions:
- Chloroacetaldehyde => Chloroacetic acid. Chloroacetaldehyde + NAD+ + H2O <=> Chloroacetic acid + NADH + H+ (R05286, EC 1.2.1.3). Catalysed by aldehyde dehydrogenase (NAD+): alkH (TUE45_00954), TUE45_02170, geoB_1 (TUE45_02909), yfmT (TUE45_04894), aldA (TUE45_05455).
- Chloroacetic acid => Glycolate. Chloroacetic acid + H2O <=> Glycolate + Hydrochloric acid (R05287, EC 3.8.1.3). Catalysed by haloacetate dehalogenase: TUE45_pSRTUE45c_0178 (TUE45_pSRc_0178).
- trans-3-Chloro-2-propene-1-ol => trans-3-Chloroallyl aldehyde. trans-3-Chloro-2-propene-1-ol + NAD+ <=> trans-3-Chloroallyl aldehyde + NADH + H+ (R05233, EC 1.1.1.1). Catalysed by S-(hydroxymethyl)glutathione dehydrogenase / alcohol dehydrogenase: TUE45_02169, adhD_1 (TUE45_02893); acetaldehyde dehydrogenase / alcohol dehydrogenase: adhE_2 (TUE45_pSRc_0077); alcohol dehydrogenase, propanol-preferring: TUE45_pSRTUE45c_0069 (TUE45_pSRc_0069).
- trans-3-Chloroallyl aldehyde => trans-3-Chloroacrylic acid. trans-3-Chloroallyl aldehyde + H2O <=> trans-3-Chloroacrylic acid + 2 H+ (R05237, EC 1.2.1.3). Catalysed by aldehyde dehydrogenase (NAD+): alkH, TUE45_02170, geoB_1, yfmT, aldA.
- cis-3-Chloro-2-propene-1-ol => cis-3-Chloroallyl aldehyde. cis-3-Chloro-2-propene-1-ol + NAD+ <=> cis-3-Chloroallyl aldehyde + NADH + H+ (R05234, EC 1.1.1.1). Catalysed by S-(hydroxymethyl)glutathione dehydrogenase / alcohol dehydrogenase: TUE45_02169, adhD_1; acetaldehyde dehydrogenase / alcohol dehydrogenase: adhE_2; alcohol dehydrogenase, propanol-preferring: TUE45_pSRTUE45c_0069.
- cis-3-Chloroallyl aldehyde => cis-3-Chloroacrylic acid. cis-3-Chloroallyl aldehyde + H2O <=> cis-3-Chloroacrylic acid + 2 H+ (R05238, EC 1.2.1.3). Catalysed by aldehyde dehydrogenase (NAD+): alkH, TUE45_02170, geoB_1, yfmT, aldA.
